Chemical carcinogenesis - receptor activation - Monodelphis domestica (gray short-tailed opossum)
KEGG pathway mdo05207
Organism: Monodelphis domestica (gray short-tailed opossum) (Eukaryotes > Animals > Mammals > Didelphimorphia)
Derived from the reference map by orthology, which does not show that the pathway is active here.
Class: Human Diseases > Cancer: overview

[Interactions and regulation (reference wiring, genes placed by orthology)]
- Nicotine activates CHRNA7, CHRNA4/CHRNB2, CHRNA3/CHRNB4 and CHRNA3/CHRNB2.
- CHRNA4/CHRNB2 activates JAK2.
- JAK2 activates STAT3.
- STAT3 induces expression of IKBKE and CCND1.
- CHRNA7 activates ARRB1/ARRB2/100014847 [ARRB] and JAK2.
- ARRB1/ARRB2/100014847 [ARRB] activates SRC.
- SRC activates RAF1.
- RAF1 activates RB1.
- RB1 has lost its interaction with E2F1.
- E2F1 induces expression of BIRC5, XIAP, CDC6 and CDC25A.
- 4-(N-Nitrosomethylamino)-1-(3-pyridyl)-1-butanone activates CHRNA7, CHRNA4/CHRNB2, CHRNA3/CHRNB4 and CHRNA3/CHRNB2.
- N'-Nitrosonornicotine activates CHRNA7, CHRNA4/CHRNB2, CHRNA3/CHRNB4 and CHRNA3/CHRNB2.
- Calcium cation activates PIK3CA group (PIK3CA, PIK3CB, PIK3CD, PIK3R5, PIK3R1, PIK3R2, PIK3R3) and HRAS group (HRAS, KRAS, NRAS, 100022523 [NRAS]).
- PIK3CA group activates Phosphatidylinositol-3,4,5-trisphosphate.
- Phosphatidylinositol-3,4,5-trisphosphate activates AKT2/AKT1/AKT3.
- AKT2/AKT1/AKT3 activates MTOR, NFKB1/RELA and BIRC5.
- HRAS group activates RAF1.
- RAF1 activates MAP2K1/MAP2K2 by phosphorylation.
- MAP2K1/MAP2K2 activates MAPK3/MAPK1 by phosphorylation.
- MAPK3/MAPK1 activates FOS, JUN, MYC and BCL2.
- Serotonin indirectly activates PRKCA/PRKCB.
- PRKCA/PRKCB activates RAF1.
- Bombesin indirectly activates PRKCA/PRKCB.
- L-Adrenaline activates ADRB1/ADRB2/ADRB3.
- ADRB1/ADRB2/ADRB3 activates GNAS/100029582 [GNAS] and GNAI1/GNAI3/GNAI2.
- GNAI1/GNAI3/GNAI2 activates PIK3CA group.
- AKT2/AKT1/AKT3 inhibits BAD by phosphorylation.
- GNAS/100029582 [GNAS] activates ADCY1 group (ADCY1, ADCY2, ADCY3, ADCY4, ADCY5, ADCY7, ADCY8, ADCY9).
- ADCY1 group activates 3',5'-Cyclic AMP.
- 3',5'-Cyclic AMP activates PRKACB/PRKACA/100032298 [PKA].
- PRKACB/PRKACA/100032298 [PKA] activates CREB1 group (CREB1, ATF2, ATF4, CREB3L1, CREB3L2, CREB3L4, CREB3L3, CREB3, CREB5, ATF6B) by phosphorylation.
- L-Noradrenaline activates ADRB1/ADRB2/ADRB3.
- Nicotine activates ADRB1/ADRB2/ADRB3 and CHRNA9.
- CHRNA9 activates PIK3CA group.
- PIK3CA group activates RPS6KA3 group (RPS6KA3, RPS6KA1, RPS6KA6, RPS6KA2).
- AKT2/AKT1/AKT3 activates ESR1/ESR2 by phosphorylation.
- RPS6KA3 group activates ESR1/ESR2.
- 4-(N-Nitrosomethylamino)-1-(3-pyridyl)-1-butanone activates ADRB1/ADRB2/ADRB3 and CHRNA9.
- Bisphenol A activates ESR1/ESR2.
- ESR1/ESR2 activates SRC.
- SRC activates HRAS group.
- MAPK3/MAPK1 activates ESR1/ESR2 by phosphorylation.
- Estradiol-17beta activates ESR1/ESR2.
- Bisphenol A activates EGFR.
- EGFR activates GRB2.
- GRB2 activates SOS2/SOS1.
- SOS2/SOS1 activates HRAS group.
- The complex of VDR/FOS/JUN + ESR1/ESR2 induces expression of CHRNA9 and CCND3.
- Arsenite/Sodium arsenite activates EGFR.
- EGFR activates PIK3CA group.
- AKT2/AKT1/AKT3 indirectly activates MTOR.
- MTOR inhibits EIF4EBP1 by phosphorylation.
- MTOR activates RPS6KB1/RPS6KB2/100011566 [RPS6KB] by phosphorylation.
- Progesterone activates PAQR7/PAQR8/PAQR5, PGR and AR.
- PAQR7/PAQR8/PAQR5 activates PIK3CA group.
- Medroxyprogesterone acetate activates PAQR7/PAQR8/PAQR5, the complex of PGR + SRC, PGR and AR.
- The complex of PGR + SRC activates PIK3CA group and GRB2.
- MIR141 inhibits STAT5A/STAT5B.
- MIR29B-1 group (MIR29B-1, MIR29A-1, MIR29B-2, MIR29A-2) inhibits KLF4.
- PGR induces expression of CCND1, TNFSF11, STAT5A/STAT5B, KLF5/100017154 [KLF5], KLF4, WNT1, NOTCH2 and JAG1.
- PGR represses expression of MIR141 and MIR29B-1 group.
- ESR1/ESR2 induces expression of EGF, FGF16 group (FGF16, FGF10, FGF5, FGF6, FGF4, FGF3, FGF20, FGF8, FGF9, FGF22, FGF7, FGF17, FGF18) and DLL3/DLL4/DLL1.
- AR represses expression of MIRLET7A-2 group (MIRLET7A-2, MIRLET7G, MIRLET7I, MIRLET7A-3, MIRLET7B, MIRLET7A-1, MIRLET7F-1, MIRLET7D, MIRLET7F-2).
- 2,3,7,8-Tetrachlorodibenzodioxin activates AHR/100011653 [AHR]/103093117 [AHR].
- Benzo[a]pyrene activates AHR/100011653 [AHR]/103093117 [AHR].
- Hexachlorobenzene activates AHR/100011653 [AHR]/103093117 [AHR].
- 3,3',4,4',5-Pentachlorobiphenyl activates AHR/100011653 [AHR]/103093117 [AHR].
- DDT activates NR1I3.
- The complex of AHR/100011653 [AHR]/103093117 [AHR] + ARNT induces expression of CYP1A1, CYP1B1, EPHX1 group (EPHX1, EPHX2, EPHX3, EPHX4), MGST1 group (MGST1, MGST3, GSTT2B, GSTA3, GSTA4, MGST2, GSTM1, GSTM3, 100014035 [GST], 100015886 [GST], 100016934 [GST], 100022164 [GST], 100022188 [GST]), UGT2A1 group (UGT2A1, 100025419 [UGT], 100025445 [UGT], 100025470 [UGT], 100025642 [UGT]) and 100018958 [CYP2B6]/100018927 [CYP2B].
- Bis(2-ethylhexyl)phthalate activates PPARA.
- Di(2-ethylhexyl) adipate activates PPARA.
- Nafenopin activates PPARA.
- Clofibrate activates PPARA.
- Phenobarbital activates NR1I3.
- Gemfibrozil activates PPARA.
- Trichloroacetate activates PPARA.
- The complex of NR1I3 + RXRA/RXRB/RXRG induces expression of 100018958 [CYP2B6]/100018927 [CYP2B], 100010698 [CYP3A] group (100010698 [CYP3A], 100010745 [CYP3A], 100010783 [CYP3A], 100010820 [CYP3A], 100013114 [CYP3A], 100013238 [CYP3A]) and CYP1A1/100029908 [CYP1A2].
- PPARA binds RXRA/RXRB/RXRG.

[Genes]
- UGT2A1 (100010818): UDP-glucuronosyltransferase 2A1 [K00699; EC 2.4.1.17]
- 100025419: UDP-glucuronosyltransferase 1-7-like [K00699; EC 2.4.1.17]
- 100025445: UDP-glucuronosyltransferase 1-7-like [K00699; EC 2.4.1.17]
- 100025470: UDP-glucuronosyltransferase 1-7-like [K00699; EC 2.4.1.17]
- 100025642: UDP-glucuronosyltransferase 1-1-like [K00699; EC 2.4.1.17]
- MGST1 (100011354): microsomal glutathione S-transferase 1 [K00799; EC 2.5.1.18]
- MGST3 (100012866): microsomal glutathione S-transferase 3 [K00799; EC 2.5.1.18]
- 100014035: glutathione S-transferase-like [K00799; EC 2.5.1.18]
- 100015886: glutathione S-transferase theta-4-like [K00799; EC 2.5.1.18]
- GSTT2B (100016032): glutathione S-transferase theta 2B [K00799; EC 2.5.1.18]
- 100016934: glutathione S-transferase alpha I-like [K00799; EC 2.5.1.18]
- GSTA3 (100017013): glutathione S-transferase-like [K00799; EC 2.5.1.18]
- GSTA3 (100017050): glutathione S-transferase-like [K00799; EC 2.5.1.18]
- GSTA4 (100017091): glutathione S-transferase A4 [K00799; EC 2.5.1.18]
- 100022164: glutathione S-transferase omega-1-like [K00799; EC 2.5.1.18]
- 100022188: glutathione S-transferase omega-1-like [K00799; EC 2.5.1.18]
- MGST2 (100027420): microsomal glutathione S-transferase 2 [K00799; EC 2.5.1.18]
- GSTM1 (100030124): glutathione S-transferase Mu 1 [K00799; EC 2.5.1.18]
- GSTM3 (100033072): glutathione S-transferase Mu 3 [K00799; EC 2.5.1.18]
- PIK3CA (100010412): phosphatidylinositol-4,5-bisphosphate 3-kinase catalytic subunit alpha [K00922; EC 2.7.1.153]
- PIK3CB (100017332): phosphatidylinositol-4,5-bisphosphate 3-kinase catalytic subunit beta [K00922; EC 2.7.1.153]
- PIK3CD (100024769): phosphatidylinositol-4,5-bisphosphate 3-kinase catalytic subunit delta [K00922; EC 2.7.1.153]
- EPHX1 (100025778): epoxide hydrolase 1 [K01253; EC 3.3.2.9]
- BAD (100031246): BCL2 associated agonist of cell death [K02158]
- BCL2 (100016570): BCL2, apoptosis regulator [K02161]
- CDC6 (100016182): cell division cycle 6 [K02213]
- NFKB1 (100014446): nuclear factor kappa [K02580]
- PIK3R5 (100012464): phosphoinositide-3-kinase regulatory subunit 5 [K02649]
- PIK3R1 (100019317): phosphoinositide-3-kinase regulatory subunit 1 [K02649]
- PIK3R2 (100032726): phosphoinositide-3-kinase regulatory subunit 2 [K02649]
- PIK3R3 (100616957): phosphoinositide-3-kinase regulatory subunit 3 [K02649]
- PRKCA (100024674): protein kinase [K02677; EC 2.7.11.13]
- HRAS (100032921): HRas proto-oncogene, GTPase [K02833]
- SOS2 (100029256): SOS Ras/Rho guanine nucleotide exchange factor 2 [K03099]
- SOS1 (100618058): SOS Ras/Rac guanine nucleotide exchange factor 1 [K03099]
- WNT1 (100032741): Wnt family member 1 [K03209]
- HSP90AB1 (100013102): heat shock protein 90 alpha family class [K04079]
- HSP90AA1 (100017761): heat shock protein 90 alpha family class [K04079]
- ADRB1 (100027410): adrenoceptor beta 1 [K04141]
- ADRB2 (100031542): adrenoceptor beta 2 [K04142]
- ADRB3 (100032947): adrenoceptor beta 3 [K04143]
- CACNA1A (100021108): calcium voltage-gated channel subunit alpha1 [K04344]
- PRKACB (100011211): protein kinase cAMP-activated catalytic subunit beta [K04345; EC 2.7.11.11]
- PRKACA (100026861): protein kinase cAMP-activated catalytic subunit alpha [K04345; EC 2.7.11.11]
- 100032298: cAMP-dependent protein kinase catalytic subunit alpha [K04345; EC 2.7.11.11]
- EGF (100619143): epidermal growth factor [K04357]
- FGF16 (100012499): fibroblast growth factor 16 [K04358]
- FGF10 (100012692): fibroblast growth factor 10 [K04358]
- FGF5 (100014690): fibroblast growth factor 5 [K04358]
- FGF6 (100019563): fibroblast growth factor 6 [K04358]
- FGF4 (100021631): fibroblast growth factor 4 [K04358]
- FGF3 (100021692): fibroblast growth factor 3 [K04358]
- FGF20 (100021885): fibroblast growth factor 20 [K04358]
- FGF8 (100023400): fibroblast growth factor 8 [K04358]
- FGF9 (100023928): fibroblast growth factor 9 [K04358]
- FGF22 (100024639): fibroblast growth factor 22 [K04358]
- FGF7 (100025923): fibroblast growth factor 7 [K04358]
- FGF17 (100030474): fibroblast growth factor 17 [K04358]
- FGF18 (100031074): fibroblast growth factor 18 [K04358]
- EGFR (100029625): epidermal growth factor receptor [K04361; EC 2.7.10.1]
- GRB2 (100022894): growth factor receptor bound protein 2 [K04364]
- RAF1 (100015410): Raf-1 proto-oncogene, serine/threonine kinase [K04366; EC 2.7.11.1]
- MAP2K1 (100018410): mitogen-activated protein kinase kinase 1 [K04368; EC 2.7.12.2]
- MAP2K2 (100018044): mitogen-activated protein kinase kinase 2 [K04369; EC 2.7.12.2]
- MAPK3 (100012916): mitogen-activated protein kinase 3 [K04371; EC 2.7.11.24]
- MAPK1 (100028096): mitogen-activated protein kinase 1 [K04371; EC 2.7.11.24]
- RPS6KA3 (100011215): ribosomal protein S6 kinase A3 [K04373; EC 2.7.11.1]
- RPS6KA1 (100016076): ribosomal protein S6 kinase A1 [K04373; EC 2.7.11.1]
- RPS6KA6 (100017114): ribosomal protein S6 kinase A6 [K04373; EC 2.7.11.1]
- RPS6KA2 (100028312): ribosomal protein S6 kinase A2 [K04373; EC 2.7.11.1]
- ATF4 (100012224): activating transcription factor 4 [K04374]
- MYC (100032344): v-myc avian myelocytomatosis viral oncogene homolog [K04377]
- FOS (100018285): Fos proto-oncogene, AP-1 transcription factor subunit [K04379]
- ARRB1 (100012179): arrestin beta 1 [K04439]
- 100014847: beta-arrestin-2-like [K04439]
- ARRB2 (100016052): arrestin beta 2 [K04439]
- JAK2 (100017930): Janus kinase 2 [K04447; EC 2.7.10.2]
- JUN (100018774): Jun proto-oncogene, AP-1 transcription factor subunit [K04448]
- ATF2 (100025939): activating transcription factor 2 [K04450]
- AKT2 (100014564): AKT serine/threonine kinase 2 [K04456; EC 2.7.11.1]
- AKT1 (100019947): AKT serine/threonine kinase 1 [K04456; EC 2.7.11.1]
- AKT3 (100027373): AKT serine/threonine kinase 3 [K04456; EC 2.7.11.1]
- CCND1 (100013257): cyclin D1 [K04503]
- GNAI1 (100013052): G protein subunit alpha i1 [K04630]
- GNAI3 (100030095): G protein subunit alpha i3 [K04630]
- GNAI2 (100032986): G protein subunit alpha i2 [K04630]
- GNAS (100021523): GNAS complex locus [K04632]
- 100029582: guanine nucleotide-binding protein G(s) subunit alpha [K04632]
- RPS6KB1 (100010269): ribosomal protein S6 kinase B1 [K04688; EC 2.7.11.1]
- 100011566: ribosomal protein S6 kinase beta-1-like [K04688; EC 2.7.11.1]
- RPS6KB2 (100014573): ribosomal protein S6 kinase B2 [K04688; EC 2.7.11.1]
- STAT3 (100011382): signal transducer and activator of transcription 3 [K04692]
- XIAP (100016651): X-linked inhibitor of apoptosis [K04725; EC 2.3.2.27]
- RELA (100030053): RELA proto-oncogene, NF-kB subunit [K04735]
- CHRNA3 (100025756): cholinergic receptor nicotinic alpha 3 subunit [K04805]
- CHRNA4 (100025181): cholinergic receptor nicotinic alpha 4 subunit [K04806]
- CHRNA7 (100027128): neuronal acetylcholine receptor subunit alpha-7 [K04809]
- CHRNA9 (100021338): cholinergic receptor nicotinic alpha 9 subunit [K04810]
- CHRNB2 (100020783): cholinergic receptor nicotinic beta 2 subunit [K04813]
- CHRNB4 (100025726): cholinergic receptor [K04815]
- CACNA1B (100023896): calcium voltage-gated channel subunit alpha1 [K04849]
- CACNA1C (100021421): calcium voltage-gated channel subunit alpha1 [K04850]
- CACNA1D (100014450): calcium voltage-gated channel subunit alpha1 [K04851]
- CACNA1F (100019531): calcium voltage-gated channel subunit alpha1 F [K04853]
- CACNA1S (100013684): calcium voltage-gated channel subunit alpha1 S [K04857]
- VEGFA (100012132): vascular endothelial growth factor [K05448]
- TNFSF11 (100011641): tumor necrosis factor superfamily member 11 [K05473]
- SRC (100029391): SRC proto-oncogene, non-receptor tyrosine kinase [K05704; EC 2.7.10.2]
- CREB1 (100014049): cAMP responsive element binding protein 1 [K05870]
- DLL3 (100014594): delta like canonical Notch ligand 3 [K06051]
- DLL4 (100032054): delta like canonical Notch ligand 4 [K06051]
- DLL1 (100032690): delta like canonical Notch ligand 1 [K06051]
- JAG1 (100033275): jagged 1 [K06052]
- RB1 (100022630): RB transcriptional corepressor 1 [K06618]
- CDC25A (100018150): cell division cycle 25A [K06645; EC 3.1.3.48]
- MTOR (100619675): mechanistic target of rapamycin [K07203; EC 2.7.11.1]
- EIF4EBP1 (100029774): eukaryotic translation initiation factor 4E binding protein 1 [K07205]
- IKBKE (100019578): inhibitor of nuclear factor kappa B kinase subunit epsilon [K07211; EC 2.7.11.10]
- PPARA (100014204): peroxisome proliferator activated receptor alpha [K07294]
- CYP1A1 (100029871): cytochrome P450 1A1 [K07408; EC 1.14.14.1]
- 100029908: cytochrome P450 1A2 [K07409; EC 1.14.14.1]
- CYP1B1 (100011610): cytochrome P450 1B1 [K07410; EC 1.14.14.1]
- 100018927: cytochrome P450 2B11-like [K07412; EC 1.14.14.1]
- 100010698: cytochrome P450 3A4-like [K07424; EC 1.14.14.1]
- 100010745: cytochrome P450 3A4-like [K07424; EC 1.14.14.1]
- 100010783: cytochrome P450 3A4-like [K07424; EC 1.14.14.1]
- 100010820: cytochrome P450 3A4-like [K07424; EC 1.14.14.1]
- 100013114: cytochrome P450 3A24-like [K07424; EC 1.14.14.1]
- 100013238: cytochrome P450 3A4-like [K07424; EC 1.14.14.1]
- KRAS (554186): KRAS proto-oncogene, GTPase [K07827]
- 100022523: GTPase NRas-like [K07828]
- NRAS (554197): neuroblastoma RAS viral oncogene homolog [K07828]
- ADCY1 (100030463): adenylate cyclase 1 [K08041; EC 4.6.1.1]
- ADCY2 (100013164): adenylate cyclase 2 [K08042; EC 4.6.1.1]
- ADCY3 (100025332): adenylate cyclase 3 [K08043; EC 4.6.1.1]
- ADCY4 (100030872): adenylate cyclase 4 [K08044; EC 4.6.1.1]
- ADCY5 (100019274): adenylate cyclase 5 [K08045; EC 4.6.1.1]
- ADCY7 (100013823): adenylate cyclase 7 [K08047; EC 4.6.1.1]
- ADCY8 (100026554): adenylate cyclase 8 [K08048; EC 4.6.1.1]
- ADCY9 (100013831): adenylate cyclase 9 [K08049; EC 4.6.1.1]
- RXRA (100019466): retinoid X receptor alpha [K08524]
- RXRB (100027006): retinoid X receptor beta [K08525]
- RXRG (100016615): retinoid X receptor gamma [K08526]
- VDR (100027837): vitamin D (1,25- dihydroxyvitamin D3) receptor [K08539]
- NR1I3 (100029027): nuclear receptor subfamily 1 group I member 3 [K08541]
- ESR1 (100027187): estrogen receptor 1 [K08550]
- ESR2 (100027583): estrogen receptor 2 [K08551]
- PGR (100010408): progesterone receptor [K08556]
- AR (100025885): androgen receptor [K08557]
- EPHX2 (100030580): epoxide hydrolase 2 [K08726; EC 3.3.2.10, 3.1.3.76]
- BIRC5 (100031079): baculoviral IAP repeat containing 5 [K08731]
- CREB5 (100032634): cAMP responsive element binding protein 5 [K09047]
- CREB3L1 (100015046): cAMP responsive element binding protein 3 like 1 [K09048]
- CREB3L2 (100017208): cAMP responsive element binding protein 3 like 2 [K09048]
- CREB3L4 (100020067): cAMP responsive element binding protein 3 like 4 [K09048]
- CREB3L3 (100022547): cAMP responsive element binding protein 3 like 3 [K09048]
- CREB3 (103104366): cAMP responsive element binding protein 3 [K09048]
- ATF6B (100025603): activating transcription factor 6 beta [K09049]
- 100011653: aryl hydrocarbon receptor-like [K09093]
- AHR (100021129): aryl hydrocarbon receptor [K09093]
- 103093117: aryl hydrocarbon receptor-like [K09093]
- ARNT (100017492): aryl hydrocarbon receptor nuclear translocator [K09097]
- KLF5 (100010455): Kruppel like factor 5 [K09206]
- 100017154: Krueppel-like factor 5 [K09206]
- HSP90B1 (100014854): heat shock protein 90 beta family member 1 [K09487]
- CCND3 (100027538): cyclin D3 [K10152]
- STAT5A (100012174): signal transducer and activator of transcription 5A [K11223]
- STAT5B (100011470): signal transducer and activator of transcription 5B [K11224]
- KPNB1 (100017474): karyopherin subunit beta 1 [K14293]
- KPNA5 (100023229): karyopherin subunit alpha 5 [K15042]
- KPNA6 (100032254): karyopherin subunit alpha 6 [K15042]
- KPNA7 (100015735): karyopherin subunit alpha 7 [K15043]
- KPNA2 (100029583): karyopherin subunit alpha 2 [K15043]
- PTGES3 (100014431): prostaglandin E synthase 3 [K15730; EC 5.3.99.3]
- MIRLET7A-2 (100034267): microRNA let-7a-2 [K16980]
- MIRLET7G (100034268): microRNA let-7g [K16980]
- MIRLET7I (100034269): microRNA let-7i [K16980]
- MIRLET7A-3 (100034286): microRNA let-7a-3 [K16980]
- MIRLET7B (100034287): microRNA let-7b [K16980]
- MIRLET7A-1 (100034296): microRNA let-7a-1 [K16980]
- MIRLET7F-1 (100034297): microRNA let-7f-1 [K16980]
- MIRLET7D (100034298): microRNA let-7d [K16980]
- MIRLET7F-2 (100315605): microRNA let-7f-2 [K16980]
- MIR29B-1 (100034288): microRNA 29b-1 [K16995]
- MIR29A-1 (100034289): microRNA 29a-1 [K16995]
- MIR29B-2 (104794521): microRNA 29b-2 [K16995]
- MIR29A-2 (104796842): microRNA 29a-2 [K16995]
- MIR141 (100034277): microRNA 141 [K17018]
- E2F1 (100032280): E2F transcription factor 1 [K17454]
- 100018958: cytochrome P450 2B6-like [K17709; EC 1.14.14.-]
- AIPL1 (100011314): aryl hydrocarbon receptor interacting protein like 1 [K17767]
- AIP (100028814): aryl hydrocarbon receptor interacting protein [K17767]
- KLF4 (100022159): Kruppel like factor 4 [K17846]
- FGF2 (619384): fibroblast growth factor 2 [K18497]
- PRKCB (100013346): protein kinase [K19662; EC 2.7.11.13]
- NOTCH2 (100013355): notch 2 [K20994]
- EPHX3 (100012757): epoxide hydrolase 3 [K22368; EC 3.3.2.10]
- EPHX4 (100026451): epoxide hydrolase 4 [K22369; EC 3.3.-.-]
- KPNA4 (100011353): karyopherin subunit alpha 4 [K23583]
- KPNA3 (100022237): karyopherin subunit alpha 3 [K23583]
- KPNA1 (100013631): karyopherin subunit alpha 1 [K23940]
- PAQR7 (100014796): membrane progestin receptor alpha [K25039]
- PAQR8 (100013708): membrane progestin receptor beta [K25040]
- PAQR5 (100026328): membrane progestin receptor gamma [K25041]
